Lipoate biosynthesis in Pseudoroseomonas cervicalis PL22-11A

Genome GCF_027920465.1 (Alphaproteobacteria); 3 of 3 orthologous groups present.

- LipA, Lipoate synthase (COG0320; EC 2.8.1.8): PFY06_RS09150 (WP_271134973.1, 346 aa)
  [[Fe-S] cluster scaffold protein carrying a second [4Fe-4S](2+) cluster] + N(6)-octanoyl-L-lysyl-[protein] + 2 oxidized [2Fe-2S]-[ferredoxin] + 2 S-adenosyl-L-methionine + 4 H(+) = [[Fe-S] cluster scaffold protein] + N(6)-[(R)-dihydrolipoyl]-L-lysyl-[protein] + 4 Fe(3+) + 2 hydrogen sulfide + 2 5'-deoxyadenosine + 2 L-methionine + 2 reduced [2Fe-2S]-[ferredoxin]
- LipB, Lipoate-protein ligase B (COG0321; EC 2.3.1.181): PFY06_RS14550 (WP_271135937.1, 249 aa)
  octanoyl-[ACP] + L-lysyl-[protein] = N(6)-octanoyl-L-lysyl-[protein] + holo-[ACP] + H(+)
- LplA, Lipoate-protein ligase A (COG0095; EC 6.3.1.20): PFY06_RS20665 (WP_271138596.1, 349 aa)
  L-lysyl-[lipoyl-carrier protein] + (R)-lipoate + ATP = N(6)-[(R)-lipoyl]-L-lysyl-[lipoyl-carrier protein] + AMP + diphosphate + H(+)
